EMBL GEMs Halomonas boliviensis LC1: Amino Acid Metabolism
Organism: Halomonas boliviensis LC1
3 reactions and 3 genes.
The model file names no subsystems; reactions are grouped by the subsystem or pathway that their identifiers have in BiGG, VMH, KEGG or MetaCyc, so a group may be only a fragment of its pathway.

- L-Alanine + H2O + NAD+ => H+ + NADH + Ammonium + Pyruvate in the cytosol. L-alanine dehydrogenase (EC 1.4.1.1), encoded by WP_007111730.1.
- N2-Acetyl-L-ornithine + L-Glutamate <=> N-Acetyl-L-glutamate + Ornithine in the cytosol. Ornithine transacetylase (EC 2.3.1.35), encoded by WP_040481601.1.
- L-Homoserine + O-Phospho-L-serine => O-Phospho-L-homoserine + L-Serine in the cytosol. Phosphoserine:homoserine phosphotransferase, encoded by WP_040481465.1.